MapMan bin: Amino acid metabolism > amino acid degradation > methionine
Species: Glycine max
Database: MapMan bin assignment (MapMan store resource 533)
Identifier: 4.6.9
Parent bin: Amino acid metabolism > amino acid degradation
Child terms with annotated genes: Amino acid metabolism > amino acid degradation > methionine > methionine gamma-lyase (3)

Amino acid metabolism > amino acid degradation > methionine > methionine gamma-lyase (3):
LOC100777207 LOC100781016 LOC100808736
